Cornified envelope formation - Pezoporus occidentalis (night parrot)
KEGG pathway pocc04382
Organism: Pezoporus occidentalis (night parrot) (Eukaryotes > Animals > Birds > Psittaciformes)
Derived from the reference map by orthology, which does not show that the pathway is active here.
Only part of this genome's gene assignments is listed here.
Class: Organismal Systems > Development and regeneration

## Genes
GBA1 (134169939): glucosylceramidase [K01201; EC 3.2.1.45]
FURIN (134155008): furin [K01349; EC 3.4.21.75]
CAPN11 (134169241): calpain-1 [K01367; EC 3.4.22.52]
CAPN1 (134172398): calpain-1 [K01367; EC 3.4.22.52]
HAL (134159875): histidine ammonia-lyase [K01745; EC 4.3.1.3]
PPP2R2A (134162793): serine/threonine-protein phosphatase 2A regulatory subunit B [K04354]
PPP2R2B (134168263): serine/threonine-protein phosphatase 2A regulatory subunit B [K04354]
PPP2R2D (134172210): serine/threonine-protein phosphatase 2A regulatory subunit B [K04354]
PPP2R2C (134172854): serine/threonine-protein phosphatase 2A regulatory subunit B [K04354]
PPP2CB (134168191): serine/threonine-protein phosphatase 2A catalytic subunit [K04382; EC 3.1.3.16]
PPP2CA (134173746): serine/threonine-protein phosphatase 2A catalytic subunit [K04382; EC 3.1.3.16]
KDSR (134163149): 3-dehydrosphinganine reductase [K04708; EC 1.1.1.102]
CLDN11 (134155639): claudin [K06087]
CLDN34 (134155966): claudin [K06087]
CLDN12 (134156696): claudin [K06087]
CLDN16 (134157364): claudin [K06087]
CLDN1 (134157416): claudin [K06087]
CLDN18 (134157479): claudin [K06087]
CLDN25 (134158498): claudin [K06087]
134165364: claudin [K06087]
CLDN14 (134165471): claudin [K06087]
134165495: claudin [K06087]
134165496: claudin [K06087]
134165618: claudin [K06087]
CLDN10 (134166713): claudin [K06087]
CLDN19 (134167551): claudin [K06087]
134167552: claudin [K06087]
CLDN5 (134170231): claudin [K06087]
134170583: claudin [K06087]
134170585: claudin [K06087]
134170588: claudin [K06087]
CLDN23 (134173494): claudin [K06087]
CLDN2 (134175001): claudin [K06087]
CLDN20 (134175220): claudin [K06087]
OCLN (134171812): occludin [K06088]
COL4A2 (134163964): collagen type IV alpha [K06237]
COL4A1 (134163967): collagen type IV alpha [K06237]
COL4A4 (134174199): collagen type IV alpha [K06237]
COL4A3 (134174202): collagen type IV alpha [K06237]
COL4A6 (134174858): collagen type IV alpha [K06237]
COL4A5 (134174859): collagen type IV alpha [K06237]
LAMA3 (134170982): laminin, alpha 3/5 [K06240]
LAMA5 (134175836): laminin, alpha 3/5 [K06240]
LAMB3 (134157001): laminin, beta 3 [K06244]
LAMC2 (134155260): laminin, gamma 2 [K06246]
ITGA6 (134156597): integrin alpha 6 [K06485]
ITGB4 (134171475): integrin beta 4 [K06525]
ST14 (134164314): suppressor of tumorigenicity protein 14 [K08670; EC 3.4.21.109]
PCSK6 (134155015): proprotein convertase subtilisin/kexin type 6 [K08672; EC 3.4.21.-]
EPHX2 (134171517): soluble epoxide hydrolase / lipid-phosphate phosphatase [K08726; EC 3.3.2.10, 3.1.3.76]
SLC27A1 (134170031): solute carrier family 27 (fatty acid transporter), member 1/4 [K08745; EC 6.2.1.-]
SLC27A4 (134175464): solute carrier family 27 (fatty acid transporter), member 1/4 [K08745; EC 6.2.1.-]
JUP (134168205): junction plakoglobin [K10056]
ELOVL4 (134158395): elongation of very long chain fatty acids protein 4 [K10249; EC 2.3.1.199]
DSP (134163211): desmoplakin [K10381]
EVPL (134170644): envoplakin [K10383]
PPL (134160176): periplakin [K10386]
PPP2R3A (134157526): serine/threonine-protein phosphatase 2A regulatory subunit B'' [K11583]
PPP2R3C (134166055): serine/threonine-protein phosphatase 2A regulatory subunit B'' [K11583]
PPP2R3B (134168676): serine/threonine-protein phosphatase 2A regulatory subunit B'' [K11583]
PPP2R5D (134157132): serine/threonine-protein phosphatase 2A regulatory subunit B' [K11584]
PPP2R5C (134168361): serine/threonine-protein phosphatase 2A regulatory subunit B' [K11584]
PPP2R5E (134169854): serine/threonine-protein phosphatase 2A regulatory subunit B' [K11584]
PPP2R5A (134173269): serine/threonine-protein phosphatase 2A regulatory subunit B' [K11584]
ABHD5 (134155918): abhydrolase domain-containing protein 5 [K13699; EC 2.3.1.51]
GBA2 (134171561): non-lysosomal glucosylceramidase [K17108; EC 3.2.1.45]
134170397: protein S100-A9 [K21128]
CERS3 (134176090): very-long-chain ceramide synthase / ultra-long-chain ceramide synthase [K24622; EC 2.3.1.297, 2.3.1.298]
PKP3 (134166054): plakophilin 3 [K28841]
